Organism: Manihot esculenta
Source: MapMan bin assignment (MapMan store resource 540)

Subgroup 1 (3):
- LOC110615745 (eukaryotic translation initiation factor 5A-like)
- LOC110616531 (eukaryotic translation initiation factor 5A-like)
- LOC110617639 (eukaryotic translation initiation factor 5A-like)

Regulatory hypusination (3):
- LOC110600979 (deoxyhypusine synthase)
- manes.01g199000
- LOC110616369 (deoxyhypusine hydroxylase)

MapMan bin: Protein biosynthesis > translation elongation > eEF5 poly-P/G elongation factor activity
Identifier: 17.4.3
Parent bin: Protein biosynthesis > translation elongation
Child terms with annotated genes: Protein biosynthesis > translation elongation > eEF5 poly-P/G elongation factor activity > poly-P/G elongation factor (eEF5/eIF5A) (3); Protein biosynthesis > translation elongation > eEF5 poly-P/G elongation factor activity > regulatory eEF5 hypusination (3)
